A KEGG organism pathway
Organism: Candidatus Hepatoplasma vulgare (Prokaryotes > Bacteria > Mycoplasmatota > Hepatoplasma)
Genes are placed on KEGG's reference pathway by orthology. The organism may not use every step.

## Reactions
dTMP => dTDP. ATP + dTMP <=> ADP + dTDP (R02094, EC 2.7.4.9). Catalysed by dTMP kinase: tmk (HPAVJP_0420).
UMP <=> UDP. ATP + UMP <=> ADP + UDP (R00158, EC 2.7.4.22). Catalysed by uridylate kinase: pyrH (HPAVJP_4850).
Uracil => UMP. UMP + Diphosphate <=> Uracil + 5-Phospho-alpha-D-ribose 1-diphosphate (R00966, EC 2.4.2.9). Catalysed by uracil phosphoribosyltransferase: upp (HPAVJP_0480).
Uridine => UMP. ATP + Uridine <=> ADP + UMP (R00964, EC 2.7.1.48). Catalysed by uridine kinase: HPAVJP_3390, HPAVJP_3400.
Uridine => UMP. UTP + Uridine <=> UDP + UMP (R00967). Catalysed by uridine kinase: HPAVJP_3390, HPAVJP_3400.
Uridine => UMP. GTP + Uridine <=> GDP + UMP (R00968, EC 2.7.1.48). Catalysed by uridine kinase: HPAVJP_3390, HPAVJP_3400.
Uridine => UMP. ITP + Uridine <=> IDP + UMP (R00970). Catalysed by uridine kinase: HPAVJP_3390, HPAVJP_3400.
Uridine <=> Uracil. Uridine + Orthophosphate <=> Uracil + alpha-D-Ribose 1-phosphate (R01876, EC 2.4.2.2). Catalysed by pyrimidine-nucleoside phosphorylase: HPAVJP_1480.
Uridine => UMP. dGTP + Uridine <=> dGDP + UMP (R01880). Catalysed by uridine kinase: HPAVJP_3390, HPAVJP_3400.
Uridine => UMP. dTTP + Uridine <=> dTDP + UMP (R02097). Catalysed by uridine kinase: HPAVJP_3390, HPAVJP_3400.
Uridine => UMP. dCTP + Uridine <=> dCDP + UMP (R02327). Catalysed by uridine kinase: HPAVJP_3390, HPAVJP_3400.
Uridine => UMP. dUTP + Uridine <=> dUDP + UMP (R02332). Catalysed by uridine kinase: HPAVJP_3390, HPAVJP_3400.
dUMP => dUDP. ATP + dUMP <=> ADP + dUDP (R02098, EC 2.7.4.9). Catalysed by dTMP kinase: tmk.
Deoxyuridine => dUMP. ATP + Deoxyuridine <=> ADP + dUMP (R02099, EC 2.7.1.21). Catalysed by thymidine kinase: tdk (HPAVJP_1470).
Deoxyuridine <=> Uracil. Deoxyuridine + Orthophosphate <=> Uracil + 2-Deoxy-D-ribose 1-phosphate (R02484, EC 2.4.2.2). Catalysed by pyrimidine-nucleoside phosphorylase: HPAVJP_1480.
Thymidine => dTMP. ATP + Thymidine <=> ADP + dTMP (R01567, EC 2.7.1.21). Catalysed by thymidine kinase: tdk.
Thymidine <=> Thymine + 2-Deoxy-D-ribose 1-phosphate. Thymidine + Orthophosphate <=> Thymine + 2-Deoxy-D-ribose 1-phosphate (R01570, EC 2.4.2.2). Catalysed by pyrimidine-nucleoside phosphorylase: HPAVJP_1480.
Cytosine <=> Cytidine. Cytidine + Orthophosphate <=> Cytosine + alpha-D-Ribose 1-phosphate (R02296, EC 2.4.2.2). Catalysed by pyrimidine-nucleoside phosphorylase: HPAVJP_1480.
Cytidine => CMP. ATP + Cytidine <=> ADP + CMP (R00513, EC 2.7.1.48). Catalysed by uridine kinase: HPAVJP_3390, HPAVJP_3400.
Cytidine => CMP. UTP + Cytidine <=> UDP + CMP (R00516). Catalysed by uridine kinase: HPAVJP_3390, HPAVJP_3400.
CMP <=> CDP. ATP + CMP <=> ADP + CDP (R00512, EC 2.7.4.25). Catalysed by CMP/dCMP kinase: cmk (HPAVJP_1780).
Deoxycytidine => dCMP. ATP + Deoxycytidine <=> ADP + dCMP (R01666, EC 2.7.1.74). Catalysed by deoxyadenosine/deoxycytidine kinase: HPAVJP_2790, HPAVJP_2800.
dCMP <=> dCDP. ATP + dCMP <=> ADP + dCDP (R01665, EC 2.7.4.25). Catalysed by CMP/dCMP kinase: cmk.
Deoxycytidine => Deoxyuridine. Deoxycytidine + H2O <=> Deoxyuridine + Ammonia (R02485, EC 3.5.4.5). Catalysed by cytidine deaminase: HPAVJP_2200.
Cytidine => CMP. GTP + Cytidine <=> GDP + CMP (R00517, EC 2.7.1.48). Catalysed by uridine kinase: HPAVJP_3390, HPAVJP_3400.
Cytidine => CMP. dATP + Cytidine <=> dADP + CMP (R01548). Catalysed by uridine kinase: HPAVJP_3390, HPAVJP_3400.
Cytidine => Uridine. Cytidine + H2O <=> Uridine + Ammonia (R01878, EC 3.5.4.5). Catalysed by cytidine deaminase: HPAVJP_2200.
Cytidine => CMP. dGTP + Cytidine <=> dGDP + CMP (R02091). Catalysed by uridine kinase: HPAVJP_3390, HPAVJP_3400.
Cytidine => CMP. dCTP + Cytidine <=> dCDP + CMP (R02371). Catalysed by uridine kinase: HPAVJP_3390, HPAVJP_3400.
Cytidine => CMP. dUTP + Cytidine <=> dUDP + CMP (R02372). Catalysed by uridine kinase: HPAVJP_3390, HPAVJP_3400.
2',3'-Cyclic UMP => 3'-UMP. 2',3'-Cyclic UMP + H2O <=> 3'-UMP (R03538, EC 3.1.4.16). Catalysed by 2',3'-cyclic-nucleotide 2'-phosphodiesterase: HPAVJP_1920.
2',3'-Cyclic CMP => 3'-CMP. 2',3'-Cyclic CMP + H2O <=> 3'-CMP (R03929, EC 3.1.4.16). Catalysed by 2',3'-cyclic-nucleotide 2'-phosphodiesterase: HPAVJP_1920.

The pathway described above: Pyrimidine metabolism - Candidatus Hepatoplasma vulgare
KEGG pathway hvu00240
Class: Metabolism > Nucleotide metabolism
